# Nicotinate and nicotinamide metabolism - Gemmata massiliana
KEGG pathway gms00760
Organism: Gemmata massiliana (Prokaryotes > Bacteria > Planctomycetota > Gemmata)
Genes are placed on KEGG's reference pathway by orthology. The organism may not use every step.
Class: Metabolism > Metabolism of cofactors and vitamins

NAD biosynthesis, aspartate => quinolinate => NAD (module M00115, complete in this genome)
1) L-Aspartate => Iminoaspartate. L-Aspartate + Oxygen <=> Iminoaspartate + Hydrogen peroxide (R00481, EC 1.4.3.16). Catalysed by L-aspartate oxidase: SOIL9_12040.
2) Iminoaspartate => Quinolinate. Quinolinate + 2 H2O + Orthophosphate <=> Iminoaspartate + Glycerone phosphate (R04292, EC 2.5.1.72). Catalysed by quinolinate synthase: SOIL9_70050.
3) Quinolinate => Nicotinate D-ribonucleotide. Nicotinate D-ribonucleotide + Diphosphate + CO2 <=> Quinolinate + 5-Phospho-alpha-D-ribose 1-diphosphate (R03348, EC 2.4.2.19). Catalysed by nicotinate-nucleotide pyrophosphorylase (carboxylating): SOIL9_29190.
4) Nicotinate D-ribonucleotide <=> Deamino-NAD+. ATP + Nicotinate D-ribonucleotide <=> Diphosphate + Deamino-NAD+ (R03005, EC 2.7.7.18). Catalysed by nicotinate-nucleotide adenylyltransferase: SOIL9_17590.
5) Deamino-NAD+ => NAD+. ATP + Deamino-NAD+ + L-Glutamine + H2O <=> AMP + Diphosphate + NAD+ + L-Glutamate (R00257, EC 6.3.5.1). Catalysed by NAD+ synthase (glutamine-hydrolysing): SOIL9_84380.

Further reactions
* Succinate semialdehyde => Succinate. Succinate semialdehyde + NAD+ + H2O <=> Succinate + NADH + H+ (R00713, EC 1.2.1.16). Catalysed by succinate-semialdehyde dehydrogenase / glutarate-semialdehyde dehydrogenase: SOIL9_29450.
* Succinate semialdehyde => Succinate. Succinate semialdehyde + NADP+ + H2O <=> Succinate + NADPH + H+ (R00714, EC 1.2.1.16, 1.2.1.79). Catalysed by succinate-semialdehyde dehydrogenase / glutarate-semialdehyde dehydrogenase: SOIL9_29450.
* Nicotinate D-ribonucleotide <=> Nicotinate. Nicotinate D-ribonucleotide + Diphosphate + ADP + Orthophosphate <=> Nicotinate + 5-Phospho-alpha-D-ribose 1-diphosphate + ATP + H2O + H+ (R01724, EC 6.3.4.21). Catalysed by nicotinate phosphoribosyltransferase: SOIL9_84360.
* Nicotinate D-ribonucleotide => Nicotinate D-ribonucleoside. Nicotinate D-ribonucleotide + H2O <=> Nicotinate D-ribonucleoside + Orthophosphate (R03346, EC 3.1.3.5). Catalysed by 5'-nucleotidase: SOIL9_80310; 5'/3'-nucleotidase: SOIL9_06860, SOIL9_23500.
* Nicotinate D-ribonucleoside <=> Nicotinate. Nicotinate D-ribonucleoside + Orthophosphate <=> Nicotinate + alpha-D-Ribose 1-phosphate + H+ (R02295, EC 2.4.2.1). Catalysed by purine-nucleoside phosphorylase: SOIL9_37970, SOIL9_41970.
* Nicotinamide => Nicotinate. Nicotinamide + H2O <=> Nicotinate + Ammonia (R01268, EC 3.5.1.19). Catalysed by nicotinamidase/pyrazinamidase: SOIL9_85700.
* Nicotinamide D-ribonucleotide <=> NAD+. ATP + Nicotinamide D-ribonucleotide <=> Diphosphate + NAD+ (R00137, EC 2.7.7.18). Catalysed by nicotinate-nucleotide adenylyltransferase: SOIL9_17590.
* NAD+ <=> NADP+. NADPH + NAD+ <=> NADP+ + NADH (R00112, EC 1.6.1.1). Catalysed by NAD(P) transhydrogenase: SOIL9_70070.
* NAD+ => Nicotinamide. NAD+ + Histone N6-acetyl-L-lysine + H2O <=> Nicotinamide + Histone-L-lysine + O-Acetyl-ADP-ribose + H+ (R10633, EC 2.3.1.286). Catalysed by NAD-dependent protein deacetylase/lipoamidase: SOIL9_16170.
* NAD+ => Nicotinamide. NAD+ + Protein N6-acetyl-L-lysine + H2O <=> Nicotinamide + Protein lysine + O-Acetyl-ADP-ribose + H+ (R10634, EC 2.3.1.286). Catalysed by NAD-dependent protein deacetylase/lipoamidase: SOIL9_16170.
* Nicotinamide D-ribonucleotide => Nicotinamide-beta-riboside. Nicotinamide D-ribonucleotide + H2O <=> Nicotinamide-beta-riboside + Orthophosphate (R02323, EC 3.1.3.5). Catalysed by 5'-nucleotidase: SOIL9_80310; 5'/3'-nucleotidase: SOIL9_06860, SOIL9_23500.
* Nicotinamide-beta-riboside <=> Nicotinamide. Nicotinamide-beta-riboside + Orthophosphate <=> Nicotinamide + alpha-D-Ribose 1-phosphate (R02294, EC 2.4.2.1). Catalysed by purine-nucleoside phosphorylase: SOIL9_37970, SOIL9_41970.

Modules complete in this genome
* NAD biosynthesis, aspartate => quinolinate => NAD (M00115)
